Ubiquinone and other terpenoid-quinone biosynthesis - Stanieria sp. NIES-3757
KEGG pathway stan00130
Organism: Stanieria sp. NIES-3757 (Prokaryotes > Bacteria > Cyanobacteriota > Stanieria)
The steps and any description are KEGG's general ones. This genome's genes are matched to them by orthology.
Class: Metabolism > Metabolism of cofactors and vitamins

Ubiquinone (UQ), also called coenzyme Q, and plastoquinone (PQ) are electron carriers in oxidative phosphorylation and photosynthesis, respectively. The quinoid nucleus of ubiquinone is derived from the shikimate pathway; 4-hydroxybenzoate is directly formed from chorismate in bacteria, while it can be formed from either chorismate or tyrosine in yeast. The following biosynthesis of terpenoid moiety involves reactions of prenylation, decarboxylation, and three hydroxylations alternating with three methylations. The order of these reactions are somewhat different between bacteria and yeast. Phylloquinone (vitamin K1), menaquinone (vitamin K2), and tocopherol (vitamin E) are fat-soluble vitamins. Phylloquinone is a compound present in all photosynthetic plants serving as a cofactor for photosystem I-mediated electron transport. Menaquinone is an obligatory component of the electron-transfer pathway in bacteria.

## Tocopherol/tocotorienol biosynthesis, homogentisate + phytyl/geranylgeranyl-PP => tocopherol/tocotorienol (module M00112, complete in this genome)
1. Phytyl diphosphate + Homogentisate => 2-Methyl-6-phytylquinol. Phytyl diphosphate + Homogentisate <=> 2-Methyl-6-phytylquinol + Diphosphate + CO2 (R07500, EC 2.5.1.115). Catalysed by homogentisate phytyltransferase / homogentisate geranylgeranyltransferase: STA3757_38870.
2. 2-Methyl-6-phytylquinol => 2,3-Dimethyl-5-phytylquinol. 2-Methyl-6-phytylquinol + S-Adenosyl-L-methionine <=> 2,3-Dimethyl-5-phytylquinol + S-Adenosyl-L-homocysteine (R07501, EC 2.1.1.295). Catalysed by MPBQ/MSBQ methyltransferase: STA3757_03790.
3. 2,3-Dimethyl-5-phytylquinol <=> gamma-Tocopherol (R07502, EC 5.5.1.24). Catalysed by tocopherol cyclase: STA3757_38860.
4. gamma-Tocopherol => alpha-Tocopherol. S-Adenosyl-L-methionine + gamma-Tocopherol <=> S-Adenosyl-L-homocysteine + alpha-Tocopherol (R07236, EC 2.1.1.95). Catalysed by tocopherol O-methyltransferase: STA3757_20890.
5. From the product of step 1: 2-Methyl-6-phytylquinol <=> delta-Tocopherol (R07503, EC 5.5.1.24). Catalysed by tocopherol cyclase: STA3757_38860.
6. delta-Tocopherol => beta-Tocopherol. delta-Tocopherol + S-Adenosyl-L-methionine <=> beta-Tocopherol + S-Adenosyl-L-homocysteine (R07504, EC 2.1.1.95). Catalysed by tocopherol O-methyltransferase: STA3757_20890.
7. From the substrate of step 1: Geranylgeranyl diphosphate + Homogentisate => 6-Geranylgeranyl-2-methylbenzene-1,4-diol. Geranylgeranyl diphosphate + Homogentisate <=> Diphosphate + 6-Geranylgeranyl-2-methylbenzene-1,4-diol + CO2 (R10708, EC 2.5.1.116). Catalysed by homogentisate phytyltransferase / homogentisate geranylgeranyltransferase: STA3757_38870.
8. 6-Geranylgeranyl-2-methylbenzene-1,4-diol => 6-Geranylgeranyl-2,3-dimethylbenzene-1,4-diol. S-Adenosyl-L-methionine + 6-Geranylgeranyl-2-methylbenzene-1,4-diol <=> S-Adenosyl-L-homocysteine + 6-Geranylgeranyl-2,3-dimethylbenzene-1,4-diol (R10710, EC 2.1.1.295). Catalysed by MPBQ/MSBQ methyltransferase: STA3757_03790.
9. 6-Geranylgeranyl-2,3-dimethylbenzene-1,4-diol => gamma-Tocotrienol. gamma-Tocotrienol <=> 6-Geranylgeranyl-2,3-dimethylbenzene-1,4-diol (R10624, EC 5.5.1.24). Catalysed by tocopherol cyclase: STA3757_38860.
10. gamma-Tocotrienol => alpha-Tocotrienol. S-Adenosyl-L-methionine + gamma-Tocotrienol <=> S-Adenosyl-L-homocysteine + alpha-Tocotrienol (R10491, EC 2.1.1.95). Catalysed by tocopherol O-methyltransferase: STA3757_20890.
11. From the product of step 7: 6-Geranylgeranyl-2-methylbenzene-1,4-diol => delta-Tocotrienol. delta-Tocotrienol <=> 6-Geranylgeranyl-2-methylbenzene-1,4-diol (R10623, EC 5.5.1.24). Catalysed by tocopherol cyclase: STA3757_38860.
12. delta-Tocotrienol => beta-Tocotrienol. S-Adenosyl-L-methionine + delta-Tocotrienol <=> S-Adenosyl-L-homocysteine + beta-Tocotrienol (R10492, EC 2.1.1.95). Catalysed by tocopherol O-methyltransferase: STA3757_20890.

## Phylloquinone biosynthesis, chorismate (+ phytyl-PP) => phylloquinol (module M00932, complete in this genome)
1. Chorismate <=> Isochorismate (R01717, EC 5.4.4.2). Catalysed by menaquinone-specific isochorismate synthase: STA3757_22980.
2. Isochorismate => 2-Succinyl-5-enolpyruvyl-6-hydroxy-3-cyclohexene-1-carboxylate. Isochorismate + 2-Oxoglutarate <=> 2-Succinyl-5-enolpyruvyl-6-hydroxy-3-cyclohexene-1-carboxylate + CO2 (R08165, EC 2.2.1.9). Catalysed by 2-succinyl-5-enolpyruvyl-6-hydroxy-3-cyclohexene-1-carboxylate synthase: STA3757_22970.
3. 2-Succinyl-5-enolpyruvyl-6-hydroxy-3-cyclohexene-1-carboxylate => (1R,6R)-6-Hydroxy-2-succinylcyclohexa-2,4-diene-1-carboxylate. 2-Succinyl-5-enolpyruvyl-6-hydroxy-3-cyclohexene-1-carboxylate <=> (1R,6R)-6-Hydroxy-2-succinylcyclohexa-2,4-diene-1-carboxylate + Pyruvate (R08166, EC 4.2.99.20). Catalysed by 2-succinyl-6-hydroxy-2,4-cyclohexadiene-1-carboxylate synthase: STA3757_23930.
4. (1R,6R)-6-Hydroxy-2-succinylcyclohexa-2,4-diene-1-carboxylate => 2-Succinylbenzoate. 2-Succinylbenzoate + H2O <=> (1R,6R)-6-Hydroxy-2-succinylcyclohexa-2,4-diene-1-carboxylate (R04031, EC 4.2.1.113). Catalysed by o-succinylbenzoate synthase: STA3757_16200.
5. 2-Succinylbenzoate => 2-Succinylbenzoyl-CoA. ATP + 2-Succinylbenzoate + CoA <=> AMP + Diphosphate + 2-Succinylbenzoyl-CoA (R04030, EC 6.2.1.26). Catalysed by o-succinylbenzoate---CoA ligase: STA3757_03660.
6. 2-Succinylbenzoyl-CoA <=> 1,4-Dihydroxy-2-naphthoyl-CoA. 2-Succinylbenzoyl-CoA <=> 1,4-Dihydroxy-2-naphthoyl-CoA + H2O (R07263, EC 4.1.3.36). Catalysed by naphthoate synthase: menB (STA3757_04390).
7. 1,4-Dihydroxy-2-naphthoyl-CoA => 1,4-Dihydroxy-2-naphthoate. 1,4-Dihydroxy-2-naphthoyl-CoA + H2O <=> 1,4-Dihydroxy-2-naphthoate + CoA (R07262, EC 3.1.2.28). Catalysed by 1,4-dihydroxy-2-naphthoyl-CoA hydrolase: STA3757_24580.
8. 1,4-Dihydroxy-2-naphthoate => 2-Carboxy-1,4-naphthoquinone. Reaction R12254. No gene is listed for this step.
9. 2-Carboxy-1,4-naphthoquinone + Phytyl diphosphate => 2-Phytyl-1,4-naphthoquinone. Phytyl diphosphate + 2-Carboxy-1,4-naphthoquinone <=> 2-Phytyl-1,4-naphthoquinone + Diphosphate + CO2 (R12255, EC 2.5.1.130). Catalysed by 2-carboxy-1,4-naphthoquinone phytyltransferase: STA3757_22990.
10. 2-Phytyl-1,4-naphthoquinone => Demethylphylloquinol. 2-Phytyl-1,4-naphthoquinone + NADPH + H+ <=> Demethylphylloquinol + NADP+ (R11061, EC 1.6.5.12). Catalysed by demethylphylloquinone reductase: STA3757_26730, ndbB (STA3757_30400).
11. Demethylphylloquinol => Phylloquinol. Demethylphylloquinol + S-Adenosyl-L-methionine <=> Phylloquinol + S-Adenosyl-L-homocysteine (R04994, EC 2.1.1.329). Catalysed by demethylphylloquinol methyltransferase: STA3757_37130.

## Further reactions
  4-Hydroxybenzoate + all-trans-Polyprenyl diphosphate => 4-Hydroxy-3-polyprenylbenzoate. all-trans-Polyprenyl diphosphate + 4-Hydroxybenzoate <=> 4-Hydroxy-3-polyprenylbenzoate + Diphosphate (R05000, EC 2.5.1.39). Catalysed by 4-hydroxybenzoate polyprenyltransferase: STA3757_46940.
  Chorismate <=> 4-Hydroxybenzoate. 4-Hydroxybenzoate + Pyruvate <=> Chorismate (R01302, EC 4.1.3.40). Catalysed by chorismate lyase: STA3757_19480.
  4-Hydroxy-3-polyprenylbenzoate => 2-Polyprenylphenol. 2-Polyprenylphenol + CO2 <=> 4-Hydroxy-3-polyprenylbenzoate (R04985, EC 4.1.1.98). Catalysed by 4-hydroxy-3-polyprenylbenzoate decarboxylase: STA3757_04850; flavin prenyltransferase: STA3757_28260.
  2-Polyprenyl-6-methoxyphenol => 2-Methoxy-6-all-trans-polyprenyl-1,4-benzoquinol. 2-Polyprenyl-6-methoxyphenol + Oxygen <=> 2-Methoxy-6-all-trans-polyprenyl-1,4-benzoquinol + H2O (R12658, EC 1.14.13.-). Catalysed by 2-octaprenyl-6-methoxyphenol hydroxylase: STA3757_34120.
  2-Methyl-6-solanyl-1,4-benzoquinol => Plastoquinol-9. S-Adenosyl-L-methionine + 2-Methyl-6-solanyl-1,4-benzoquinol <=> S-Adenosyl-L-homocysteine + Plastoquinol-9 (R10709, EC 2.1.1.295). Catalysed by MPBQ/MSBQ methyltransferase: STA3757_03790.
  3-(4-Hydroxyphenyl)pyruvate => Homogentisate. 3-(4-Hydroxyphenyl)pyruvate + Oxygen <=> Homogentisate + CO2 (R02521, EC 1.13.11.27). Catalysed by 4-hydroxyphenylpyruvate dioxygenase: STA3757_20900, STA3757_35980.
  2-Polyprenyl-6-methoxyphenol + Oxygen <=> 2-Polyprenyl-6-methoxy-1,4-benzoquinone + H2O (R08773, EC 1.14.13.-). Catalysed by 2-octaprenyl-6-methoxyphenol hydroxylase: STA3757_34120.

## Modules complete in this genome
  Tocopherol/tocotorienol biosynthesis, homogentisate + phytyl/geranylgeranyl-PP => tocopherol/tocotorienol (M00112)
  Phylloquinone biosynthesis, chorismate (+ phytyl-PP) => phylloquinol (M00932)
